MapMan bin: Lipid metabolism > fatty acid biosynthesis > citrate shuttle > MPC pyruvate carrier complex > component MPC2
Species: Secale cereale
Database: MapMan bin assignment (PLAZA 5.0)
Identifier: 5.1.1.5.2
Parent bin: Lipid metabolism > fatty acid biosynthesis > citrate shuttle > MPC pyruvate carrier complex

Genes assigned to this bin (5):
- GWHGASIY023162
- GWHGASIY023161
- GWHGASIY028657
- GWHGASIY023166
- GWHGASIY007821
